# Cellular respiration > glycolysis > cytosolic glycolysis > glyceraldehyde 3-phosphate dehydrogenase activities > NADP-dependent glyceraldehyde 3-phosphate dehydrogenase

Organism: Asparagus officinalis
Source: MapMan bin assignment (PLAZA 5.0)

Genes assigned to this bin (1):
- evm.TU.AsparagusV1_08.1854.V1.1

Identifier: 2.1.1.4.2
Parent bin: Cellular respiration > glycolysis > cytosolic glycolysis > glyceraldehyde 3-phosphate dehydrogenase activities
